L-methionine salvage cycle II (plants)

Organism: Ostreococcus lucimarinus
Source: OlucimarinusCyc enzyme list, placed on PMN pathways by enzyme name (computationally predicted pathway/genome database)

Reactions in order:
[S-adenosyl-L-methionine biosynthesis]
1. ATP + L-methionine + H2O => S-adenosyl-L-methionine + phosphate + diphosphate (EC 2.5.1.6; S-ADENMETSYN-RXN)
   enzyme: methionine adenosyltransferase, encoded by C_CHR_140219, EUGENE.1400010096
2. S-adenosyl-L-methionine => H+ + S-methyl-5'-thioadenosine + 1-aminocyclopropane-1-carboxylate (EC 4.4.1.14; 4.4.1.14-RXN)
   enzyme: 1-aminocyclopropane-1-carboxylate synthase, encoded by E_GWEUK.8.184.1
[S-methyl-5'-thioadenosine degradation I]
3. S-methyl-5'-thioadenosine + H2O => 5-(methylsulfanyl)-D-ribose + adenine (EC 3.2.2.9, 3.2.2.16; METHYLTHIOADENOSINE-NUCLEOSIDASE-RXN)
   no enzyme is linked to this step in the database
4. ATP + 5-(methylsulfanyl)-D-ribose => H+ + ADP + S-methyl-5-thio-α-D-ribose 1-phosphate (EC 2.7.1.100; 5-METHYLTHIORIBOSE-KINASE-RXN)
   enzyme: MTR kinase, encoded by GWEUK.7.197.1
[S-methyl-5-thio-α-D-ribose 1-phosphate degradation I]
5. S-methyl-5-thio-α-D-ribose 1-phosphate => 5-(methylsulfanyl)-ribulose 1-phosphate (EC 5.3.1.23; 5.3.1.23-RXN)
   enzyme: 5-methylthioribose-1-phosphate isomerase, encoded by E_GWEUK.7.271.1
6. 5-(methylsulfanyl)-ribulose 1-phosphate => 5-(methylsulfanyl)-2,3-dioxopentyl 1-phosphate + H2O (EC 4.2.1.109; R145-RXN)
   no enzyme is linked to this step in the database
7. 5-(methylsulfanyl)-2,3-dioxopentyl 1-phosphate => H+ + 2-hydroxy-5-(methylsulfanyl)-3-oxopent-1-enyl 1-phosphate (EC 5.3.2.5; R82-RXN)
   no enzyme is linked to this step in the database
8. 2-hydroxy-5-(methylsulfanyl)-3-oxopent-1-enyl 1-phosphate + H2O => 1,2-dihydroxy-5-(methylsulfanyl)pent-1-en-3-one + phosphate (EC 3.1.3.87; R83-RXN)
   no enzyme is linked to this step in the database
9. 1,2-dihydroxy-5-(methylsulfanyl)pent-1-en-3-one + dioxygen => H+ + 4-(methylsulfanyl)-2-oxobutanoate + formate (EC 1.13.11.54; R147-RXN)
   no enzyme is linked to this step in the database
10. 2-oxoglutaramate + L-methionine <=> L-glutamine + 4-(methylsulfanyl)-2-oxobutanoate (EC 2.6.1; RXN-15650)
   no enzyme is linked to this step in the database
11. 2-oxoglutaramate + H2O => 2-oxoglutarate + ammonium (EC 3.5.1.3, 3.5.1.111; RXN-13072)
   no enzyme is linked to this step in the database

Genes (5): C_CHR_140219, EUGENE.1400010096, E_GWEUK.8.184.1, GWEUK.7.197.1, E_GWEUK.7.271.1

Identifier: PWY-7270
Synonyms: 5'-methylthioadenosine cycle; superpathway of L-methionine recycling (plants); MTA cycle; Yang cycle
Pathway class: L-methionine Salvage
Sub-pathways: S-methyl-5-thio-α-D-ribose 1-phosphate degradation I; S-methyl-5'-thioadenosine degradation I; S-adenosyl-L-methionine biosynthesis
Linked pathways: S-adenosyl-L-methionine -> spermidine biosynthesis I -> spermine biosynthesis; 1-aminocyclopropane-1-carboxylate -> ethylene biosynthesis I (plants)
Evidence in the reference record: experimental
References: PMID 19946895, 20345605

Summary (from the reference record of this pathway):
The biosynthesis of several important metabolites involves the consumption of L-methionine through the utilization of S-adenosyl-L-methionine (SAM), in a reaction that releases S-methyl-5'-thioadenosine (MTA). These metabilites include polyamines (see spermine biosynthesis, spermidine biosynthesis I and aminopropylcadaverine biosynthesis), ethene (see ethylene biosynthesis I (plants)), and bacterial auto-inducers (see autoinducer AI-1 biosynthesis). S-methyl-5'-thioadenosine is a strong inhibitor of polyamine biosynthesis and transmethylation reactions, and its concentration is tightly regulated through the methionine salvage cycle, where MTA is recycled through a series of reactions back to L-methionine. The methionine salvage pathway, also called the Yang cycle, is present with some variations in all types of organisms [PMID 19946895] (Escherichia coli is a notorious exception). It has been partially characterized from a number of organisms, including bacteria [PMID 8227039, 7852397, 8694776, 9880484, 11371200], plants, yeast [PMID 3906034], protozoal parasites [PMID 8585735, 11443076] and rat [PMID 7007366, 7068632, 7852397]. The pathway was best studied in the Gram-negative bacterium Klebsiella pneumoniae. While most of the pathway is conserved among all organisms, several variants exist that differ in the initial steps of the pathway, between S-methyl-5'-thioadenosine (MTA) and 5-methylthioribulose 1-phosphate (MTRP). These variants, describing bacteria and plants, higher eukaryotes, and protozoa, are described by several pathways under S-methyl-5'-thioadenosine Degradation. This metabolic differences in the early steps of the methionine salvage pathway are being exploited for developing new drugs targeted against pathogenic microorganisms [PMID 2854458, 2153115, 1929327]. Several variants of the methionine salvage cycle are available in MetaCyc. The pathway shown here operates in plants and includes a reaction leading to ethene biosynthesis. About This Pathway The pathway shown here depicts the formation of MTA by the production of ethene, although MTA is also formed during the biosynthesis of other compounds, such polyamines (as described in L-methionine salvage cycle I (bacteria and plants)) and phytosiderophores (as described in 2'-deoxymugineic acid phytosiderophore biosynthesis). The pathway was discovered in plants by Baur and Yang while studying ethylene biosynthesis in apple fruit tissue. They noticed that although initial methionine quantities were only sufficient for the production of ethylene for a few hours, ethylene was being produced for months. Since no volatile sulfur was detected, they had concluded that the methionine pool had to be replenished during ethylene production. Indeed, the pathway plays an important role in plants by preventing the depletion of methionine pools during times of ethylene production. When 1-aminocyclopropane-1-carboxylate is siphoned off to produce ethylene, the methylthio group of S-methyl-5'-thioadenosine (MTA) is recycled to methionine via this pathway. Unlike in higher eukaryotes, where the recycling of MTA to methionine starts with phosphorolytic cleavage by EC 2.4.2.28, S-methyl-5′-thioadenosine phosphorylase to yield S-methyl-5-thio-α-D-ribose 1-phosphate, in most bacteria and plants this conversion is achieved by the action of two enzymes - EC 3.2.2.16, methylthioadenosine nucleosidase and EC 2.7.1.100, S-methyl-5-thioribose kinase, via the intermediate S-methyl-5-thio-D-ribose [PMID 8694776, 10574451] (see S-methyl-5'-thioadenosine degradation I). Once S-methyl-5-thio-α-D-ribose 1-phosphate is formed, it is recycled back to L-methionine in 6 steps, comprising an isomerase, a dehydratase, an enolase, a phosphatase, an oxygenase, and a transaminase. The last enzyme, a glutamine-dependent transaminase, produces the byproduct 2-oxoglutaramate, which is believed to be toxic. Thus an additional enzyme, an ω-amidase that converts the latter to 2-oxoglutarate, is also considered a part of the pathway [PMID 24837359]. A note about EC 1.13.11.54, acireductone dioxygenase [iron(II)-requiring] The reaction catalyzed by EC 1.13.11.54, acireductone dioxygenase [iron(II)-requiring], can occur non-enzymatically in the presence of air. It is yet unknown whether the non-enzymatic reaction occurs in vivo [PMID 7852397]. If the enzyme that usually catalyzes this reaction binds a Ni2+ instead of Fe2+, it catalyzes a different reaction (EC 1.13.11.53, acireductone dioxygenase (Ni2+-requiring)), forming a shunt of the methionine salvage pathway (see 3-methylthiopropanoate biosynthesis) [PMID 7852397, 9880484, 11371200]. While the purpose of this shunt is yet unknown, it has been suggested that it may provide a mechanism for regulating L-methionine levels in vivo [PMID 11371200].
